# Streptomycin biosynthesis - Corynebacterium marinum
KEGG pathway cmq00521
Organism: Corynebacterium marinum (Prokaryotes > Bacteria > Actinomycetota > Corynebacterium)
Projected from a reference pathway through KEGG orthologs, so not all of it need apply to this organism.
Class: Metabolism > Biosynthesis of other secondary metabolites

[dTDP-L-Rha biosynthesis, Glc-1P => dTDP-L-Rha (module M00793, complete in this genome)]
1. D-Glucose 1-phosphate => dTDP-glucose. dTTP + D-Glucose 1-phosphate <=> Diphosphate + dTDP-glucose (R02328, EC 2.7.7.24). Catalysed by glucose-1-phosphate thymidylyltransferase: rmlA (B840_01330).
2. dTDP-glucose => dTDP-4-oxo-6-deoxy-D-glucose. dTDP-glucose <=> dTDP-4-oxo-6-deoxy-D-glucose + H2O (R06513, EC 4.2.1.46). Catalysed by dTDP-glucose 4,6-dehydratase: rmlB (B840_01340).
3. dTDP-4-oxo-6-deoxy-D-glucose <=> dTDP-4-dehydro-beta-L-rhamnose (R06514, EC 5.1.3.13). Catalysed by dTDP-4-dehydrorhamnose 3,5-epimerase/reductase: B840_01335.
4. dTDP-4-dehydro-beta-L-rhamnose => dTDP-L-rhamnose. dTDP-L-rhamnose + NADP+ <=> dTDP-4-dehydro-beta-L-rhamnose + NADPH + H+ (R02777, EC 1.1.1.133). Catalysed by dTDP-4-dehydrorhamnose 3,5-epimerase/reductase: B840_01335.

[Further reactions]
- D-Glucose 1-phosphate <=> D-Glucose 6-phosphate (R08639, EC 5.4.2.2). Catalysed by phosphoglucomutase: pgm (B840_10370).
- D-Glucose 6-phosphate <=> 1D-myo-Inositol 3-phosphate (R07324, EC 5.5.1.4). Catalysed by myo-inositol-1-phosphate synthase: ino1 (B840_12115).
- 1D-myo-Inositol 3-phosphate => myo-Inositol. 1D-myo-Inositol 3-phosphate + H2O <=> myo-Inositol + Orthophosphate (R01187, EC 3.1.3.25). Catalysed by myo-inositol-1(or 4)-monophosphatase: suhB (B840_07205), impA (B840_08075).
- D-Glucose => D-Glucose 6-phosphate. ATP + D-Glucose <=> ADP + D-Glucose 6-phosphate (R00299, EC 2.7.1.2). Catalysed by glucokinase: glk (B840_08455).

[Modules complete in this genome]
- dTDP-L-Rha biosynthesis, Glc-1P => dTDP-L-Rha (M00793)
